Pathway: Lipoic acid metabolism - Corynebacterium gottingense
KEGG pathway cgoi00785
Organism: Corynebacterium gottingense (Prokaryotes > Bacteria > Actinomycetota > Corynebacterium)
Genes are placed on KEGG's reference pathway by orthology. The organism may not use every step.
Only part of this genome's gene assignments is listed here.
Class: Metabolism > Metabolism of cofactors and vitamins

## Pyruvate oxidation, pyruvate => acetyl-CoA (module M00307, complete in this genome)
1. Pyruvate + Thiamin diphosphate => 2-(alpha-Hydroxyethyl)thiamine diphosphate. Pyruvate + Thiamin diphosphate <=> 2-(alpha-Hydroxyethyl)thiamine diphosphate + CO2 (R00014, EC 1.2.4.1). Catalysed by pyruvate dehydrogenase E1 component: aceE (CGOTT_08290).
2. 2-(alpha-Hydroxyethyl)thiamine diphosphate + Enzyme N6-(lipoyl)lysine <=> [Dihydrolipoyllysine-residue acetyltransferase] S-acetyldihydrolipoyllysine + Thiamin diphosphate (R03270, EC 1.2.4.1). Catalysed by pyruvate dehydrogenase E1 component: aceE.
3. [Dihydrolipoyllysine-residue acetyltransferase] S-acetyldihydrolipoyllysine => Acetyl-CoA + Enzyme N6-(dihydrolipoyl)lysine. Acetyl-CoA + Enzyme N6-(dihydrolipoyl)lysine <=> CoA + [Dihydrolipoyllysine-residue acetyltransferase] S-acetyldihydrolipoyllysine (R02569, EC 2.3.1.12). Catalysed by pyruvate dehydrogenase E2 component (dihydrolipoyllysine-residue acetyltransferase): aceF (CGOTT_08060).
* Alternative to steps 1-3: Pyruvate => Acetyl-CoA. Pyruvate + CoA + NAD+ <=> Acetyl-CoA + CO2 + NADH + H+ (R00209, EC 1.2.1.104). Catalysed by pyruvate dehydrogenase E1 component: aceE; dihydrolipoyl dehydrogenase: lpd (CGOTT_01170); pyruvate dehydrogenase E2 component (dihydrolipoyllysine-residue acetyltransferase): aceF.
4. Enzyme N6-(dihydrolipoyl)lysine <=> Enzyme N6-(lipoyl)lysine. Enzyme N6-(dihydrolipoyl)lysine + NAD+ <=> Enzyme N6-(lipoyl)lysine + NADH + H+ (R07618, EC 1.8.1.4). Catalysed by dihydrolipoyl dehydrogenase: lpd.

## Lipoic acid biosynthesis, plants and bacteria, octanoyl-ACP => dihydrolipoyl-E2/H (module M00881, complete in this genome)
1. Octanoyl-[acp] => [Lipoyl-carrier protein E2]-N6-octanoyl-L-lysine. Octanoyl-[acp] + Lipoyl-carrier protein E2 <=> [Lipoyl-carrier protein E2]-N6-octanoyl-L-lysine + Acyl-carrier protein (R12427, EC 2.3.1.181). Catalysed by lipoyl(octanoyl) transferase: lipB (CGOTT_08080).
2. [Lipoyl-carrier protein E2]-N6-octanoyl-L-lysine => Enzyme N6-(dihydrolipoyl)lysine. [Lipoyl-carrier protein E2]-N6-octanoyl-L-lysine + [Fe-S] cluster scaffold protein carrying a [4Fe-4S]2+ cluster + 2 S-Adenosyl-L-methionine + 2 Reduced [2Fe-2S] ferredoxin + 8 H+ <=> Enzyme N6-(dihydrolipoyl)lysine + [Fe-S] cluster scaffold protein + 2 Hydrogen sulfide + 4 Fe2+ + 2 L-Methionine + 2 5'-Deoxyadenosine + 2 Oxidized [2Fe-2S] ferredoxin (R12423, EC 2.8.1.8). Catalysed by lipoyl synthase: lipA (CGOTT_08085).
3. From the substrate of step 1: Octanoyl-[acp] => [Glycine cleavage system H]-N6-octanoyl-L-lysine. Octanoyl-[acp] + Glycine cleavage system H <=> [Glycine cleavage system H]-N6-octanoyl-L-lysine + Acyl-carrier protein (R12428, EC 2.3.1.181). Catalysed by lipoyl(octanoyl) transferase: lipB.
4. [Glycine cleavage system H]-N6-octanoyl-L-lysine => Dihydrolipoylprotein. [Glycine cleavage system H]-N6-octanoyl-L-lysine + [Fe-S] cluster scaffold protein carrying a [4Fe-4S]2+ cluster + 2 S-Adenosyl-L-methionine + 2 Reduced [2Fe-2S] ferredoxin + 8 H+ <=> Dihydrolipoylprotein + [Fe-S] cluster scaffold protein + 2 Hydrogen sulfide + 4 Fe2+ + 2 L-Methionine + 2 5'-Deoxyadenosine + 2 Oxidized [2Fe-2S] ferredoxin (R12424, EC 2.8.1.8). Catalysed by lipoyl synthase: lipA.

## Glycine cleavage system (module M00621, complete in this genome)
1. Glycine + Lipoylprotein <=> [Protein]-S8-aminomethyldihydrolipoyllysine + CO2 (R03425, EC 1.4.4.2). Catalysed by glycine cleavage system P protein (glycine dehydrogenase): gcvP (CGOTT_08065).
2. [Protein]-S8-aminomethyldihydrolipoyllysine + Tetrahydrofolate <=> Dihydrolipoylprotein + 5,10-Methylenetetrahydrofolate + Ammonia (R04125, EC 2.1.2.10). Catalysed by glycine cleavage system T protein (aminomethyltransferase): gcvT (CGOTT_08070).
3. Dihydrolipoylprotein <=> Lipoylprotein. Dihydrolipoylprotein + NAD+ <=> Lipoylprotein + NADH + H+ (R03815, EC 1.8.1.4). Catalysed by dihydrolipoyl dehydrogenase: lpd.
4. From the substrate of step 2: Glycine + Tetrahydrofolate => Ammonia + 5,10-Methylenetetrahydrofolate. Glycine + Tetrahydrofolate + NAD+ <=> 5,10-Methylenetetrahydrofolate + Ammonia + CO2 + NADH + H+ (R01221, EC 1.4.1.27). Catalysed by glycine cleavage system P protein (glycine dehydrogenase): gcvP; dihydrolipoyl dehydrogenase: lpd; glycine cleavage system T protein (aminomethyltransferase): gcvT; glycine cleavage system H protein: gcvH (CGOTT_08075).

## Further reactions
* 2-Oxoglutarate + Thiamin diphosphate => 3-Carboxy-1-hydroxypropyl-ThPP. 2-Oxoglutarate + Thiamin diphosphate <=> 3-Carboxy-1-hydroxypropyl-ThPP + CO2 (R00621, EC 1.2.4.2). Catalysed by multifunctional 2-oxoglutarate metabolism enzyme: odhA (CGOTT_04515).
* 3-Carboxy-1-hydroxypropyl-ThPP + Enzyme N6-(lipoyl)lysine <=> [Dihydrolipoyllysine-residue succinyltransferase] S-succinyldihydrolipoyllysine + Thiamin diphosphate (R03316, EC 1.2.4.2). Catalysed by multifunctional 2-oxoglutarate metabolism enzyme: odhA.
* [Dihydrolipoyllysine-residue succinyltransferase] S-succinyldihydrolipoyllysine => Succinyl-CoA + Enzyme N6-(dihydrolipoyl)lysine. Succinyl-CoA + Enzyme N6-(dihydrolipoyl)lysine <=> CoA + [Dihydrolipoyllysine-residue succinyltransferase] S-succinyldihydrolipoyllysine (R02570, EC 2.3.1.61). Catalysed by multifunctional 2-oxoglutarate metabolism enzyme: odhA.

## Modules complete in this genome
* Glycine cleavage system (M00621)
* Pyruvate oxidation, pyruvate => acetyl-CoA (M00307)
* Lipoic acid biosynthesis, plants and bacteria, octanoyl-ACP => dihydrolipoyl-E2/H (M00881)
